MapMan bin: Phytohormone action > abscisic acid > perception and signalling > signal transducer (AIP2)
Species: Spirodela polyrhiza
Database: MapMan bin assignment (MapMan store resource 545)
Identifier: 11.1.2.2
Parent bin: Phytohormone action > abscisic acid > perception and signalling

Genes assigned to this bin (1):
- spipo2g0032000
